# Solute transport > carrier-mediated transport > CPA superfamily > CPA-1 family

Organism: Lonicera japonica
Source: MapMan bin assignment (PLAZA 5.0)

Solute transport > carrier-mediated transport > CPA superfamily > CPA-1 family > proton:cation antiporter (NHX) (7):
Lj1A38T57, Lj3A811G82, Lj2A254G92, Lj6C668T12, Lj7A486T77, Lj9A675T36, Lj8A175T76

Solute transport > carrier-mediated transport > CPA superfamily > CPA-1 family > proton:lithium/sodium cation antiporter (SOS1) (1):
- Lj6C728G5

Identifier: 24.2.8.1
Parent bin: Solute transport > carrier-mediated transport > CPA superfamily
Child terms with annotated genes: Solute transport > carrier-mediated transport > CPA superfamily > CPA-1 family > proton:cation antiporter (NHX) (7); Solute transport > carrier-mediated transport > CPA superfamily > CPA-1 family > proton:lithium/sodium cation antiporter (SOS1) (1)
